Glycerol degradation via glycerol kinase pathway in Streptomyces kaniharaensis

Class: Polyol metabolism. Proteins placed by automatic annotation (unreviewed entries).

Sub-pathway: sn-glycerol 3-phosphate from glycerol
Step 1 of 1: glycerol kinase (EC 2.7.1.30). Genes: glpK (F7Q99_24625, A0A6N7KUR5)
  glycerol + ATP = sn-glycerol 3-phosphate + ADP + H(+) [RHEA:21644]
